Organism: Legionella drancourtii LLAP12. Proteins placed by automatic annotation (unreviewed entries).

Sub-pathway: CDP-diacylglycerol from sn-glycerol 3-phosphate
Step 3 of 3: phosphatidate cytidylyltransferase (EC 2.7.7.41). Genes: LDG_8592 (G9ETG0)
  a 1,2-diacyl-sn-glycero-3-phosphate + CTP + H(+) = a CDP-1,2-diacyl-sn-glycerol + diphosphate [RHEA:16229]

Pathway: CDP-diacylglycerol biosynthesis (phospholipid metabolism) in Legionella drancourtii LLAP12.
